MapMan bin: Protein homeostasis > ubiquitin-proteasome system > 26S proteasome > 19S regulatory particle > non-ATPase components > regulatory component RPN10
Species: Zostera marina
Database: MapMan bin assignment (PLAZA 5.0)
Identifier: 19.2.5.2.2.9
Parent bin: Protein homeostasis > ubiquitin-proteasome system > 26S proteasome > 19S regulatory particle > non-ATPase components

Genes assigned to this bin (1):
- Zosma05g31230
